EMBL GEMs Marinobacterium profundum PAMC 27536: Murein Recycling
Organism: Marinobacterium profundum PAMC 27536
26 reactions and 20 genes.
The model file names no subsystems; reactions are grouped by the subsystem or pathway that their identifiers have in BiGG, VMH, KEGG or MetaCyc, so a group may be only a fragment of its pathway.

1. D-alanine-D-alanine dipeptidase (ALAALAD), EC 3.4.13.22
   D-Alanyl-D-alanine + H2O -> 2 D-Alanine  (cytosol)
   Genes: WP_067286567.1

2. Murein D,D-endopeptidase (murein5px4p) (periplasm) (MDDEP3pp)
   H2O + Two disacharide linked murein units, pentapeptide crosslinked tetrapeptide (A2pm->D-ala) (middle of chain) -> Two linked disacharide pentapeptide and tetrapeptide murein units (uncrosslinked, middle of chain)  (periplasm)
   Genes: WP_067294722.1 or WP_067295127.1 or WP_067297295.1

3. Murein D,D-endopeptidase (murein4px4px4p) (periplasm) (MDDEP4pp)
   H2O + Three disacharide linked murein units (tetrapeptide crosslinked tetrapeptide (A2pm->D-ala) & tetrapeptide corsslinked tetrapeptide (A2pm->D-ala)) (middle of chain) -> Three disacharide linked murein units (tetrapeptide crosslinked tetrapeptide (A2pm->D-ala), one uncrosslinked tetrapaptide) (middle of chain)  (periplasm)
   Genes: WP_067294722.1 or WP_067295127.1 or WP_067297295.1

4. Murein lytic transglycosylase (murein4px4p4p) (periplasm) (MLTGY4pp)
   Three disacharide linked murein units (tetrapeptide crosslinked tetrapeptide (A2pm->D-ala), one uncrosslinked tetrapaptide) (middle of chain) -> N-Acetyl-D-glucosamine(anhydrous)N-Acetylmuramyl-tetrapeptide + Two disacharide linked murein units, tetrapeptide corsslinked tetrapeptide (A2pm->D-ala) (middle of chain)  (periplasm)
   Genes: WP_067286247.1 or WP_067294892.1 or WP_067295008.1 or WP_067298825.1 or WP_082708530.1

5. GlcNAc-anhMurNAc tetrapeptide transport in via proton symport (periplasm) (AGM4Pt2pp)
   N-Acetyl-D-glucosamine(anhydrous)N-Acetylmuramyl-tetrapeptide [periplasm] + H+ [periplasm] -> N-Acetyl-D-glucosamine(anhydrous)N-Acetylmuramyl-tetrapeptide [cytosol] + H+ [cytosol]
   Genes: WP_067298631.1

6. N-Acetyl-D-glucosamine(anhydrous)N-Acetylmuramyl-tetrapeptide amidase (AGM4PA)
   N-Acetyl-D-glucosamine(anhydrous)N-Acetylmuramyl-tetrapeptide + H2O -> L-alanine-D-glutamate-meso-2,6-diaminoheptanedioate-D-alanine + N-Acetyl-D-glucosamine(anhydrous)N-Acetylmuramic acid  (cytosol)
   Genes: WP_067298753.1

7. UDP-N-acetylmuramate:L-alanyl-gamma-D-glutamyl-meso-diaminopimelate-D-alanine ligase (UM4PL)
   L-alanine-D-glutamate-meso-2,6-diaminoheptanedioate-D-alanine + ATP + UDP-N-acetylmuramate -> ADP + H+ + Phosphate + UDP-N-acetylmuramoyl-L-alanyl-D-gamma-glutamyl-meso-2,6-diaminopimelate-D-alanine  (cytosol)
   Genes: WP_067298719.1

8. UDP-N-acetylmuramoyl-L-alanyl-D-gamma-glutamyl-meso-2,6-diaminopimelate-D-alanine L,D-carboxypeptidase (UM4PCP)
   H2O + UDP-N-acetylmuramoyl-L-alanyl-D-gamma-glutamyl-meso-2,6-diaminopimelate-D-alanine -> D-Alanine + UDP-N-acetylmuramoyl-L-alanyl-D-gamma-glutamyl-meso-2,6-diaminopimelate  (cytosol)

9. N-Acetyl-D-glucosamine(anhydrous)N-Acetylmuramyl beta -1,4-N-acetylglucosaminidase (AGMH)
   N-Acetyl-D-glucosamine(anhydrous)N-Acetylmuramic acid + H2O -> N-Acetyl-D-glucosamine + 1,6-anhydrous-N-Acetylmuramate  (cytosol)
   Genes: WP_067294860.1

10. N-acetylglucosamine kinase (ACGAMK), EC 2.7.1.59
   N-Acetyl-D-glucosamine + ATP -> N-Acetyl-D-glucosamine 6-phosphate + ADP + H+  (cytosol)

11. 1,6-anhydrous-N-Acetylmuramate kinase (ANHMK)
   1,6-anhydrous-N-Acetylmuramate + ATP + H2O -> N-acetylmuramate 6-phosphate + ADP + H+  (cytosol)
   Genes: WP_067296967.1

12. N-Acetyl-D-glucosamine(anhydrous)N-Acetylmuramyl-tetrapeptide beta -1,4-N-acetylglucosaminidase (AGM4PH)
   N-Acetyl-D-glucosamine(anhydrous)N-Acetylmuramyl-tetrapeptide + H2O -> N-Acetyl-D-glucosamine + 1,6-anhydrous-N-Acetylmuramyl-tetrapeptide  (cytosol)
   Genes: WP_067294860.1

13. Anhydrous-N-Acetylmuramyl-tetrapeptide amidase (AM4PA)
   1,6-anhydrous-N-Acetylmuramyl-tetrapeptide + H2O -> L-alanine-D-glutamate-meso-2,6-diaminoheptanedioate-D-alanine + 1,6-anhydrous-N-Acetylmuramate  (cytosol)
   Genes: WP_067298753.1

14. Murein D,D-endopeptidase (murein4px4p) (periplasm) (MDDEP1pp)
   H2O + Two disacharide linked murein units, tetrapeptide corsslinked tetrapeptide (A2pm->D-ala) (middle of chain) -> Two linked disacharide tetrapeptide murein units (uncrosslinked, middle of chain)  (periplasm)
   Genes: WP_067294722.1 or WP_067295127.1 or WP_067297295.1

15. Murein lytic transglycosylase (murein4p4p) (periplasm) (MLTGY1pp)
   Two linked disacharide tetrapeptide murein units (uncrosslinked, middle of chain) -> 2 N-Acetyl-D-glucosamine(anhydrous)N-Acetylmuramyl-tetrapeptide  (periplasm)
   Genes: WP_067286247.1 or WP_067294892.1 or WP_067295008.1 or WP_067298825.1 or WP_082708530.1

16. Murein L,D-endopeptidase (murein5px3p) (periplasm) (MLDEP2pp)
   H2O + Two disacharide linked murein units, pentapeptide corsslinked tripeptide (A2pm->A2pm) (middle of chain) -> Two linked disacharide pentapeptide and tripeptide murein units (uncrosslinked, middle of chain)  (periplasm)
   Genes: WP_067292312.1 or WP_067293890.1 or WP_067296412.1 or WP_067297011.1 or WP_082708987.1

17. Murein lytic transglycosylase (murein4p3p) (periplasm) (MLTGY2pp)
   Two linked disacharide tetrapeptide and tripeptide murein units (uncrosslinked, middle of chain) -> N-Acetyl-D-glucosamine(anhydrous)N-Acetylmuramyl-tripeptide + N-Acetyl-D-glucosamine(anhydrous)N-Acetylmuramyl-tetrapeptide  (periplasm)
   Genes: WP_067286247.1 or WP_067294892.1 or WP_067295008.1 or WP_067298825.1 or WP_082708530.1

18. N-Acetyl-D-glucosamine(anhydrous)N-Acetylmuramyl-tripeptide amidase (periplasm) (AGM3PApp)
   N-Acetyl-D-glucosamine(anhydrous)N-Acetylmuramyl-tripeptide + H2O -> L-alanine-D-glutamate-meso-2,6-diaminoheptanedioate + N-Acetyl-D-glucosamine(anhydrous)N-Acetylmuramic acid  (periplasm)
   Genes: WP_067287129.1

19. Tripeptide (LalaDgluMdap) transport via ABC system (periplasm) (3PEPTabcpp)
   ATP [cytosol] + H2O [cytosol] + L-alanine-D-glutamate-meso-2,6-diaminoheptanedioate [periplasm] -> L-alanine-D-glutamate-meso-2,6-diaminoheptanedioate [cytosol] + ADP [cytosol] + H+ [cytosol] + Phosphate [cytosol]

20. UDP-N-acetylmuramate:L-alanyl-gamma-D-glutamyl-meso-diaminopimelate ligase (UM3PL)
   L-alanine-D-glutamate-meso-2,6-diaminoheptanedioate + ATP + UDP-N-acetylmuramate -> ADP + H+ + Phosphate + UDP-N-acetylmuramoyl-L-alanyl-D-gamma-glutamyl-meso-2,6-diaminopimelate  (cytosol)
   Genes: WP_067298719.1

21. GlcNAc-anhMurNAc transport in via proton symport (periplasm) (AGMt2pp)
   N-Acetyl-D-glucosamine(anhydrous)N-Acetylmuramic acid [periplasm] + H+ [periplasm] -> N-Acetyl-D-glucosamine(anhydrous)N-Acetylmuramic acid [cytosol] + H+ [cytosol]
   Genes: WP_067298631.1

22. GlcNAc-anhMurNAc tripeptide transport in via proton symport (periplasm) (AGM3Pt2pp)
   N-Acetyl-D-glucosamine(anhydrous)N-Acetylmuramyl-tripeptide [periplasm] + H+ [periplasm] -> N-Acetyl-D-glucosamine(anhydrous)N-Acetylmuramyl-tripeptide [cytosol] + H+ [cytosol]
   Genes: WP_067298631.1

23. N-Acetyl-D-glucosamine(anhydrous)N-Acetylmuramyl-tripeptide amidase (AGM3PA)
   N-Acetyl-D-glucosamine(anhydrous)N-Acetylmuramyl-tripeptide + H2O -> L-alanine-D-glutamate-meso-2,6-diaminoheptanedioate + N-Acetyl-D-glucosamine(anhydrous)N-Acetylmuramic acid  (cytosol)
   Genes: WP_067298753.1

24. N-Acetyl-D-glucosamine(anhydrous)N-Acetylmuramyl-tripeptide beta -1,4-N-acetylglucosaminidase (AGM3PH)
   N-Acetyl-D-glucosamine(anhydrous)N-Acetylmuramyl-tripeptide + H2O -> N-Acetyl-D-glucosamine + 1,6-anhydrous-N-Acetylmuramyl-tripeptide  (cytosol)
   Genes: WP_067294860.1

25. Anhydrous-N-Acetylmuramyl-tripeptide amidase (AM3PA)
   1,6-anhydrous-N-Acetylmuramyl-tripeptide + H2O -> L-alanine-D-glutamate-meso-2,6-diaminoheptanedioate + 1,6-anhydrous-N-Acetylmuramate  (cytosol)
   Genes: WP_067298753.1

26. Murein lytic transglycosylase (murein3p3p) (periplasm) (MLTGY3pp)
   Two linked disacharide tripeptide murein units (uncrosslinked, middle of chain) -> 2 N-Acetyl-D-glucosamine(anhydrous)N-Acetylmuramyl-tripeptide  (periplasm)
   Genes: WP_067286247.1 or WP_067294892.1 or WP_067295008.1 or WP_067298825.1 or WP_082708530.1

Genes: WP_067298753.1, WP_067287129.1, WP_067294860.1, WP_067298631.1, WP_067286567.1, WP_067296967.1, WP_067294722.1, WP_067295127.1, WP_067297295.1, WP_067292312.1, WP_067293890.1, WP_067296412.1, WP_067297011.1, WP_082708987.1, WP_067286247.1, WP_067294892.1, WP_067295008.1, WP_067298825.1, WP_082708530.1, WP_067298719.1